16S rRNA modification in Caminibacter mediatlanticus TB-2

Genome GCF_005843985.1 (Campylobacterota); 10 of 16 orthologous groups present.

- RsmA, 16S rRNA A1518 and A1519 N6-dimethyltransferase RsmA/KsgA/DIM1 (COG0030; EC 2.1.1.182): FE773_RS01240 (WP_198001971.1, 257 aa)
  adenosine(1518)/adenosine(1519) in 16S rRNA + 4 S-adenosyl-L-methionine = N(6)-dimethyladenosine(1518)/N(6)-dimethyladenosine(1519) in 16S rRNA + 4 S-adenosyl-L-homocysteine + 4 H(+)
- RsmB, 16S rRNA C967 or C1407 C5-methylase, RsmB/RsmF family (COG0144; EC 2.1.1.176): FE773_RS01115 (WP_138322809.1, 298 aa)
  cytidine(967) in 16S rRNA + S-adenosyl-L-methionine = 5-methylcytidine(967) in 16S rRNA + S-adenosyl-L-homocysteine + H(+)
- RsmD, 16S rRNA G966 N2-methylase RsmD (COG0742; EC 2.1.1.171): FE773_RS08075 (WP_007473487.1, 196 aa)
  guanosine(966) in 16S rRNA + S-adenosyl-L-methionine = N(2)-methylguanosine(966) in 16S rRNA + S-adenosyl-L-homocysteine + H(+)
- RsmE, 16S rRNA U1498 N3-methylase RsmE (COG1385; EC 2.1.1.193): FE773_RS02870 (WP_007474980.1, 219 aa)
  uridine(1498) in 16S rRNA + S-adenosyl-L-methionine = N(3)-methyluridine(1498) in 16S rRNA + S-adenosyl-L-homocysteine + H(+)
- RsmG, 16S rRNA G527 N7-methylase RsmG (COG0357; EC 2.1.1.170): FE773_RS03375 (WP_138323102.1, 176 aa)
  guanosine(527) in 16S rRNA + S-adenosyl-L-methionine = N(7)-methylguanosine(527) in 16S rRNA + S-adenosyl-L-homocysteine
- RmsH, 16S rRNA C1402 N4-methylase RsmH (COG0275; EC 2.1.1.199): FE773_RS06585 (WP_138323556.1, 302 aa)
  cytidine(1402) in 16S rRNA + S-adenosyl-L-methionine = N(4)-methylcytidine(1402) in 16S rRNA + S-adenosyl-L-homocysteine + H(+)
- RsmI, 16S rRNA C1402 (ribose-2'-O) methylase RsmI (COG0313; EC 2.1.1.198): FE773_RS03280 (WP_007475117.1, 260 aa)
  cytidine(1402) in 16S rRNA + S-adenosyl-L-methionine = 2'-O-methylcytidine(1402) in 16S rRNA + S-adenosyl-L-homocysteine + H(+)
- RimM, 16S rRNA maturation factor RimM (COG0806): FE773_RS08255 (WP_138323774.1, 174 aa)
- RsuA, 16S rRNA U516 or 23S rRNA U2605 pseudouridylate synthase RsuA (COG1187; EC 5.4.99.19): FE773_RS02130 (WP_138322948.1, 256 aa)
  uridine(516) in 16S rRNA = pseudouridine(516) in 16S rRNA
- YbeY, 16S rRNA maturation RNase YbeY (COG0319): FE773_RS05330 (WP_138323357.1, 137 aa)
Not found in this genome: RsmC (COG2813), IMP4 (COG2136), Nop10 (COG2260), Tsr3 (COG2042), GAR1 (COG3277), RlmE (COG0293)
